Fatty acid biosynthesis (odd-chain) in Rattus norvegicus
Subsystem of Rat-GEM, a genome-scale metabolic model of Rattus norvegicus, version 2.1.0. It holds 29 reactions and 1 gene.

reaction | equation | compartment | EC | gene rule | PMID
fatty acid synthase ([ACP]) | [ACP] + propanoyl-CoA -> CoA + propanoyl-[ACP] | cytosol | 2.3.1.85 | Fasn | -
fatty acid synthase (malonyl-[ACP]) | H+ + malonyl-[ACP] + propanoyl-[ACP] -> [ACP] + 3-oxopentanoyl-[ACP] + CO2 | cytosol | 2.3.1.85 | Fasn | -
fatty acid synthase (3-oxopentanoyl-[ACP]) | 3-oxopentanoyl-[ACP] + H+ + NADPH -> 3-hydroxypentanoyl-[ACP] + NADP+ | cytosol | 2.3.1.85 | Fasn | -
fatty acid synthase (3-hydroxypentanoyl-[ACP]) | 3-hydroxypentanoyl-[ACP] -> (2E)-pentenoyl-[ACP] + H2O | cytosol | 2.3.1.85 | Fasn | -
fatty acid synthase ((2E)-pentenoyl-[ACP]) | (2E)-pentenoyl-[ACP] + H+ + NADPH -> NADP+ + pentanoyl-[ACP] | cytosol | 2.3.1.85 | Fasn | -
fatty acid synthase (malonyl-[ACP]) | H+ + malonyl-[ACP] + pentanoyl-[ACP] -> [ACP] + 3-oxoheptanoyl-[ACP] + CO2 | cytosol | 2.3.1.85 | Fasn | -
fatty acid synthase (3-oxoheptanoyl-[ACP]) | 3-oxoheptanoyl-[ACP] + H+ + NADPH -> 3-hydroxyheptanoyl-[ACP] + NADP+ | cytosol | 2.3.1.85 | Fasn | -
fatty acid synthase (3-hydroxyheptanoyl-[ACP]) | 3-hydroxyheptanoyl-[ACP] -> (2E)-heptenoyl-[ACP] + H2O | cytosol | 2.3.1.85 | Fasn | -
fatty acid synthase ((2E)-heptenoyl-[ACP]) | (2E)-heptenoyl-[ACP] + H+ + NADPH -> heptanoyl-[ACP] + NADP+ | cytosol | 2.3.1.85 | Fasn | -
fatty acid synthase (heptanoyl-[ACP]) | H+ + heptanoyl-[ACP] + malonyl-[ACP] -> [ACP] + 3-oxononanoyl-[ACP] + CO2 | cytosol | 2.3.1.85 | Fasn | -
fatty acid synthase (3-oxononanoyl-[ACP]) | 3-oxononanoyl-[ACP] + H+ + NADPH -> 3-hydroxynonanoyl-[ACP] + NADP+ | cytosol | 2.3.1.85 | Fasn | -
fatty acid synthase (3-hydroxynonanoyl-[ACP]) | 3-hydroxynonanoyl-[ACP] -> (2E)-nonenoyl-[ACP] + H2O | cytosol | 2.3.1.85 | Fasn | -
fatty acid synthase ((2E)-nonenoyl-[ACP]) | (2E)-nonenoyl-[ACP] + H+ + NADPH -> NADP+ + nonanoyl-[ACP] | cytosol | 2.3.1.85 | Fasn | -
fatty acid synthase (malonyl-[ACP]) | H+ + malonyl-[ACP] + nonanoyl-[ACP] -> [ACP] + 3-oxoundecanoyl-[ACP] + CO2 | cytosol | 2.3.1.85 | Fasn | -
fatty acid synthase (3-oxoundecanoyl-[ACP]) | 3-oxoundecanoyl-[ACP] + H+ + NADPH -> 3-hydroxyundecanoyl-[ACP] + NADP+ | cytosol | 2.3.1.85 | Fasn | -
fatty acid synthase (3-hydroxyundecanoyl-[ACP]) | 3-hydroxyundecanoyl-[ACP] -> (2E)-undecenoyl-[ACP] + H2O | cytosol | 2.3.1.85 | Fasn | -
fatty acid synthase ((2E)-undecenoyl-[ACP]) | (2E)-undecenoyl-[ACP] + H+ + NADPH -> NADP+ + undecanoyl-[ACP] | cytosol | 2.3.1.85 | Fasn | -
fatty acid synthase (malonyl-[ACP]) | H+ + malonyl-[ACP] + undecanoyl-[ACP] -> [ACP] + 3-oxotridecanoyl-[ACP] + CO2 | cytosol | 2.3.1.85 | Fasn | -
fatty acid synthase (3-oxotridecanoyl-[ACP]) | 3-oxotridecanoyl-[ACP] + H+ + NADPH -> 3-hydroxytridecanoyl-[ACP] + NADP+ | cytosol | 2.3.1.85 | Fasn | -
fatty acid synthase (3-hydroxytridecanoyl-[ACP]) | 3-hydroxytridecanoyl-[ACP] -> (2E)-tridecenoyl-[ACP] + H2O | cytosol | 2.3.1.85 | Fasn | -
fatty acid synthase ((2E)-tridecenoyl-[ACP]) | (2E)-tridecenoyl-[ACP] + H+ + NADPH -> NADP+ + tridecanoyl-[ACP] | cytosol | 2.3.1.85 | Fasn | -
fatty acid synthase (malonyl-[ACP]) | H+ + malonyl-[ACP] + tridecanoyl-[ACP] -> [ACP] + 3-oxopentadecanoyl-[ACP] + CO2 | cytosol | 2.3.1.85 | Fasn | -
fatty acid synthase (3-oxopentadecanoyl-[ACP]) | 3-oxopentadecanoyl-[ACP] + H+ + NADPH -> 3-hydroxypentadecanoyl-[ACP] + NADP+ | cytosol | 2.3.1.85 | Fasn | -
fatty acid synthase (3-hydroxypentadecanoyl-[ACP]) | 3-hydroxypentadecanoyl-[ACP] -> (2E)-pentadecenoyl-[ACP] + H2O | cytosol | 2.3.1.85 | Fasn | -
fatty acid synthase ((2E)-pentadecenoyl-[ACP]) | (2E)-pentadecenoyl-[ACP] + H+ + NADPH -> NADP+ + pentadecanoyl-[ACP] | cytosol | 2.3.1.85 | Fasn | -
fatty acid synthase (malonyl-[ACP]) | H+ + malonyl-[ACP] + pentadecanoyl-[ACP] -> [ACP] + 3-oxoheptadecanoyl-[ACP] + CO2 | cytosol | 2.3.1.85 | Fasn | -
fatty acid synthase (3-oxoheptadecanoyl-[ACP]) | 3-oxoheptadecanoyl-[ACP] + H+ + NADPH -> 3-hydroxyheptadecanoyl-[ACP] + NADP+ | cytosol | 2.3.1.85 | Fasn | -
fatty acid synthase (3-hydroxyheptadecanoyl-[ACP]) | 3-hydroxyheptadecanoyl-[ACP] -> (2E)-heptadecenoyl-[ACP] + H2O | cytosol | 2.3.1.85 | Fasn | -
fatty acid synthase ((2E)-heptadecenoyl-[ACP]) | (2E)-heptadecenoyl-[ACP] + H+ + NADPH -> heptadecanoyl-[ACP] + NADP+ | cytosol | 2.3.1.85 | Fasn | -